Organism: Mus musculus (translated from human by orthology)
Evidence: text mining, prediction, high-throughput screens or automatic expansion of pathway diagrams; not curated as such by hand

Text-mined or predicted regulation:
Phosphorylation at Ser189 by Gsk3b [KEA; PMID 17570479]; Mapk12 [KEA; PMID 17570479]

Target: Nol4l
Identifier: Q6DIB4
Protein name: Nucleolar protein 4-like